Cholesterol metabolism - Macaca thibetana thibetana (Pere David's macaque)
KEGG pathway mthb04979
Organism: Macaca thibetana thibetana (Pere David's macaque) (Eukaryotes > Animals > Mammals > Primates)
The steps and any description are KEGG's general ones. This genome's genes are matched to them by orthology.
Class: Organismal Systems > Digestive system

Interactions and regulation (reference wiring, genes placed by orthology)
Key: -> activation, -| inhibition, => induced expression, =| repressed expression, --- binding, -+- dissociation, ..> indirect effect, -/- lost interaction, ... state change.
APOC2 -> LPL
ABCA1 --- APOA1
APOA1 -> LCAT
APOH -> LPL
ANGPTL8 -> ANGPTL3/ANGPTL4
ANGPTL3/ANGPTL4 -| LPL
APOA1 --- ABCA1
APOB --- SORT1; LDLR
PCSK9 -| LDLR (binding/association)
LDLRAP1 --- LDLR
APOE --- LRP1/LRP2
LRPAP1 -| LRP1/LRP2
MYLIP ubiquitinates LDLR
NPC1 --- OSBPL5
VDAC1/VDAC2/VDAC3 --- TSPO2/TSPO
TSPO2/TSPO --- VDAC1/VDAC2/VDAC3
VDAC1/VDAC2/VDAC3 --- STAR
SORT1 --- APOB

Genes
126932993: cholestanetriol 26-monooxygenase [K00488; EC 1.14.15.15]
126961679: cholesterol 7alpha-monooxygenase [K00489; EC 1.14.14.23]
SOAT2 (126931112): sterol O-acyltransferase [K00637; EC 2.3.1.26]
SOAT1 (126940434): sterol O-acyltransferase [K00637; EC 2.3.1.26]
LCAT (126944041): lecithin-cholesterol acyltransferase [K00650; EC 2.3.1.43]
LIPA (126963406): lysosomal acid lipase/cholesteryl ester hydrolase [K01052; EC 3.1.1.13]
LPL (126961448): lipoprotein lipase [K01059; EC 3.1.1.34]
APOE (126943443): apolipoprotein E [K04524]
LRP1 (126930356): prolow-density lipoprotein receptor-related protein 1 [K04550]
ABCA1 (126937939): phospholipid-transporting ATPase ABCA1 isoform X1 [K05641]
ABCB11 (126932007): bile salt export pump isoform X1 [K05664]
ABCG5 (126933362): ATP-binding cassette sub-family G member 5 isoform X1 [K05683]
ABCG8 (126933361): ATP-binding cassette sub-family G member 8 isoform X1 [K05684]
TSPO2 (126952066): translocator protein 2 [K05770]
TSPO (126963658): translocator protein [K05770]
VDAC1 (126956005): voltage-dependent anion-selective channel protein 1 [K05862]
VAPA (126941127): vesicle-associated membrane protein-associated protein A isoform X1 [K06096]
LRP2 (126932006): low-density lipoprotein receptor-related protein 2 [K06233]
CD36 (126951242): platelet glycoprotein 4 [K06259]
APOA1 (126936335): apolipoprotein A-I [K08757]
APOA2 (126936941): apolipoprotein A-II [K08758]
APOC3 (126936339): apolipoprotein C-III [K08759]
APOA4 (126936333): apolipoprotein A-IV [K08760]
PLTP (126963825): phospholipid transfer protein isoform X1 [K08761]
ANGPTL4 (126942669): angiopoietin-like 4 [K08767]
LPA (126953647): apolipoprotein(a) isoform X1 [K09644; EC 3.4.21.-]
MYLIP (126952907): E3 ubiquitin-protein ligase MYLIP isoform X1 [K10637; EC 2.3.2.27]
VAPB (126929370): vesicle-associated membrane protein-associated protein B/C isoform X1 [K10707]
126954313: vesicle-associated membrane protein-associated protein B/C-like [K10707]
NPC1 (126941426): NPC intracellular cholesterol transporter 1 isoform X1 [K12385]
SORT1 (126929405): sortilin [K12388]
LDLR (126942505): low-density lipoprotein receptor isoform X1 [K12473]
LDLRAP1 (126955625): low density lipoprotein receptor adapter protein 1 isoform X1 [K12474]
PCSK9 (126962049): proprotein convertase subtilisin\/kexin type 9 isoform X1 [K13050; EC 3.4.21.-]
NPC2 (126959567): NPC intracellular cholesterol transporter 2 isoform X1 [K13443]
SCARB1 (126930631): scavenger receptor class B member 1 isoform X1 [K13885]
NCEH1 (126948356): neutral cholesterol ester hydrolase 1 [K14349; EC 3.1.1.-]
APOB (126934124): apolipoprotein B-100 [K14462]
VDAC2 (126962446): voltage-dependent anion-selective channel protein 2 [K15040]
VDAC3 (126960768): voltage-dependent anion-selective channel protein 3 [K15041]
CETP (126943853): cholesteryl ester transfer protein [K16835]
STAR (126961215): steroidogenic acute regulatory protein, mitochondrial [K16931]
APOH (126938357): beta-2-glycoprotein 1 [K17305]
OSBPL5 (126936015): oxysterol-binding protein-related protein 5 isoform X1 [K20464]
LIPC (126958471): hepatic triacylglycerol lipase [K22283; EC 3.1.1.3]
LIPG (126941314): endothelial lipase [K22284; EC 3.1.1.3]
APOC2 (126943520): apolipoprotein C-II [K22287]
ANGPTL3 (126933655): angiopoietin-like 3 [K22288]
ANGPTL8 (126942807): angiopoietin-like 8 [K22289]
LRPAP1 (126955508): alpha-2-macroglobulin receptor-associated protein [K22290]
